DNA replication in Vagococcus hydrophili

Class: Genetic information processing. Proteins placed by automatic annotation (unreviewed entries).

Member: ribonucleoside-diphosphate reductase (EC 1.17.4.1). Genes: nrdE (G7082_08245, A0A6G8AU33), nrdF (G7082_08240, A0A6G8AU41)
  a 2'-deoxyribonucleoside 5'-diphosphate + [thioredoxin]-disulfide + H2O = a ribonucleoside 5'-diphosphate + [thioredoxin]-dithiol [RHEA:23252]
